C5-Branched dibasic acid metabolism - Streptomyces fodineus
KEGG pathway spun00660
Organism: Streptomyces fodineus (Prokaryotes > Bacteria > Actinomycetota > Streptomyces)
Projected from a reference pathway through KEGG orthologs, so not all of it need apply to this organism.
Class: Metabolism > Carbohydrate metabolism

Isoleucine biosynthesis, pyruvate => 2-oxobutanoate (module M00535, partly present):
Step 1: Pyruvate => (R)-2-Methylmalate. Reaction R07399. No gene is listed for this step.
Step 2: (R)-2-Methylmalate <=> 2-Methylmaleate. (R)-2-Methylmalate <=> 2-Methylmaleate + H2O (R03896, EC 4.2.1.35). Catalysed by 3-isopropylmalate/(R)-2-methylmalate dehydratase large subunit: BFF78_13275; 3-isopropylmalate/(R)-2-methylmalate dehydratase small subunit: BFF78_13270.
Step 3: 2-Methylmaleate <=> D-erythro-3-Methylmalate. 2-Methylmaleate + H2O <=> D-erythro-3-Methylmalate (R03898, EC 4.2.1.35). Catalysed by 3-isopropylmalate/(R)-2-methylmalate dehydratase large subunit: BFF78_13275; 3-isopropylmalate/(R)-2-methylmalate dehydratase small subunit: BFF78_13270.
Step 4: D-erythro-3-Methylmalate <=> 2-Oxobutanoate. 2-Oxobutanoate + CO2 + NADH + H+ <=> D-erythro-3-Methylmalate + NAD+ (R00994, EC 1.1.1.85). Catalysed by 3-isopropylmalate dehydrogenase: BFF78_13480, BFF78_15590.

Further reactions:
* Pyruvate => (S)-2-Acetolactate. (S)-2-Acetolactate + CO2 <=> 2 Pyruvate (R00226, EC 2.2.1.6). Catalysed by acetolactate synthase I/II/III large subunit: BFF78_01575, BFF78_05430, BFF78_13530, BFF78_26655; acetolactate synthase I/III small subunit: BFF78_13525.
* Itaconate <=> Itaconyl-CoA. ATP + Itaconate + CoA <=> ADP + Orthophosphate + Itaconyl-CoA (R02404, EC 6.2.1.5). Catalysed by succinyl-CoA synthetase alpha subunit: BFF78_16955; succinyl-CoA synthetase beta subunit: BFF78_16960.
* Itaconyl-CoA <=> Itaconate. Succinyl-CoA + Itaconate <=> Succinate + Itaconyl-CoA (R02407, EC 2.8.3.-). Catalysed by itaconate CoA-transferase: BFF78_32855.
* (S)-2-Methylmalate <=> (3S)-Citramalyl-CoA. Succinyl-CoA + (S)-2-Methylmalate <=> Succinate + (3S)-Citramalyl-CoA (R03154, EC 2.8.3.22). Catalysed by itaconate CoA-transferase: BFF78_32855.

Compounds on the reference map, across all species:
Pyruvate; Acetyl-CoA; L-Glutamate; 2-Oxoglutarate; Acetate; Glyoxylate; Propanoyl-CoA; 2-Oxobutanoate; cis-Aconitate; Itaconate; Itaconyl-CoA; 4-Methylene-L-glutamate; (R)-Acetoin; (3S)-Citramalyl-CoA; 4-Methylene-L-glutamine; Mesaconate; 2-Methylmaleate; trans-Aconitate; (R)-2-Methylmalate; (S)-2-Methylmalate; 2-Hydroxyglutarate; Propanoyl phosphate; L-threo-3-Methylaspartate; (S)-2-Acetolactate; L-erythro-3-Methylmalyl-CoA; 2-Methylfumaryl-CoA; L-threo-3-Methylmalate; Methyloxaloacetate; D-threo-3-Methylmalate; D-erythro-3-Methylmalate; Parapyruvate; 4-Hydroxy-4-methylglutamate; 4-Methylene-2-oxoglutarate; 4-Methyl-L-glutamate; 2-Hydroxyparaconate

Related pathways:
* Glycolysis / Gluconeogenesis; Citrate cycle (TCA cycle); Alanine, aspartate and glutamate metabolism; Valine, leucine and isoleucine biosynthesis; Pyruvate metabolism; Propanoate metabolism; Nicotinate and nicotinamide metabolism
